Pathway: Glycine, serine and threonine metabolism - Vibrio aquimaris
KEGG pathway vaq00260
Organism: Vibrio aquimaris (Prokaryotes > Bacteria > other Gammaproteobacteria > Vibrio)
Projected from a reference pathway through KEGG orthologs, so not all of it need apply to this organism.
Only part of this genome's gene assignments is listed here.
Class: Metabolism > Amino acid metabolism

Threonine biosynthesis, aspartate => homoserine => threonine (module M00018, complete in this genome)
1) L-Aspartate => 4-Phospho-L-aspartate. ATP + L-Aspartate <=> ADP + 4-Phospho-L-aspartate (R00480, EC 2.7.2.4). Catalysed by aspartate kinase: lysC1 (FIV01_01685), lysC2 (FIV01_12675), FIV01_18730; bifunctional aspartokinase / homoserine dehydrogenase 1: thrA (FIV01_02520); bifunctional aspartokinase / homoserine dehydrogenase 2: metL (FIV01_00970).
2) 4-Phospho-L-aspartate => L-Aspartate 4-semialdehyde. L-Aspartate 4-semialdehyde + Orthophosphate + NADP+ <=> 4-Phospho-L-aspartate + NADPH + H+ (R02291, EC 1.2.1.11). Catalysed by aspartate-semialdehyde dehydrogenase: asd1 (FIV01_05050), asd2 (FIV01_10540).
3) L-Aspartate 4-semialdehyde <=> L-Homoserine. L-Homoserine + NAD+ <=> L-Aspartate 4-semialdehyde + NADH + H+ (R01773, EC 1.1.1.3). Catalysed by bifunctional aspartokinase / homoserine dehydrogenase 1: thrA; bifunctional aspartokinase / homoserine dehydrogenase 2: metL. Alternatively: L-Homoserine + NADP+ <=> L-Aspartate 4-semialdehyde + NADPH + H+ (R01775, EC 1.1.1.3). Catalysed by bifunctional aspartokinase / homoserine dehydrogenase 1: thrA; bifunctional aspartokinase / homoserine dehydrogenase 2: metL.
4) L-Homoserine => O-Phospho-L-homoserine. ATP + L-Homoserine <=> ADP + O-Phospho-L-homoserine (R01771, EC 2.7.1.39). Catalysed by homoserine kinase: thrB (FIV01_02525).
5) O-Phospho-L-homoserine => L-Threonine. O-Phospho-L-homoserine + H2O <=> L-Threonine + Orthophosphate (R01466, EC 4.2.3.1). Catalysed by threonine synthase: thrC (FIV01_02530).

Serine biosynthesis, glycerate-3P => serine (module M00020, complete in this genome)
1) 3-Phospho-D-glycerate <=> 3-Phosphonooxypyruvate. 3-Phospho-D-glycerate + NAD+ <=> 3-Phosphonooxypyruvate + NADH + H+ (R01513, EC 1.1.1.95). Catalysed by D-3-phosphoglycerate dehydrogenase / 2-oxoglutarate reductase: serA (FIV01_02285).
2) 3-Phosphonooxypyruvate <=> O-Phospho-L-serine. O-Phospho-L-serine + 2-Oxoglutarate <=> 3-Phosphonooxypyruvate + L-Glutamate (R04173, EC 2.6.1.52). Catalysed by phosphoserine aminotransferase: serC (FIV01_08990).
3) O-Phospho-L-serine => L-Serine. O-Phospho-L-serine + H2O <=> L-Serine + Orthophosphate (R00582, EC 3.1.3.3). Catalysed by phosphoserine phosphatase: serB (FIV01_11520).

Betaine biosynthesis, choline => betaine (module M00555, complete in this genome)
1) Choline => Betaine aldehyde. Choline + Acceptor <=> Betaine aldehyde + Reduced acceptor (R01025, EC 1.1.99.1). Catalysed by choline dehydrogenase: betA (FIV01_16605).
2) Betaine aldehyde => Betaine. Betaine aldehyde + NAD+ + H2O <=> Betaine + NADH + 2 H+ (R02565, EC 1.2.1.8). Catalysed by betaine-aldehyde dehydrogenase: betB (FIV01_16610). Alternatively: Betaine aldehyde + NADP+ + H2O <=> Betaine + NADPH + 2 H+ (R02566, EC 1.2.1.8). Catalysed by betaine-aldehyde dehydrogenase: betB.

Glycine cleavage system (module M00621, complete in this genome)
1) Glycine + Lipoylprotein <=> [Protein]-S8-aminomethyldihydrolipoyllysine + CO2 (R03425, EC 1.4.4.2). Catalysed by glycine cleavage system P protein (glycine dehydrogenase): gcvP (FIV01_17180).
2) [Protein]-S8-aminomethyldihydrolipoyllysine + Tetrahydrofolate <=> Dihydrolipoylprotein + 5,10-Methylenetetrahydrofolate + Ammonia (R04125, EC 2.1.2.10). Catalysed by glycine cleavage system T protein (aminomethyltransferase): gcvT2 (FIV01_17160).
3) Dihydrolipoylprotein => Lipoylprotein. Dihydrolipoylprotein + NAD+ <=> Lipoylprotein + NADH + H+ (R03815, EC 1.8.1.4). Catalysed by dihydrolipoyl dehydrogenase: pdhD (FIV01_01105), lpdA (FIV01_12315).
4) From the substrate of step 2: Glycine + Tetrahydrofolate => Ammonia + 5,10-Methylenetetrahydrofolate. Glycine + Tetrahydrofolate + NAD+ <=> 5,10-Methylenetetrahydrofolate + Ammonia + CO2 + NADH + H+ (R01221, EC 1.4.1.27). Catalysed by glycine cleavage system P protein (glycine dehydrogenase): gcvP; dihydrolipoyl dehydrogenase: pdhD, lpdA; glycine cleavage system T protein (aminomethyltransferase): gcvT2; glycine cleavage system H protein: gcvH (FIV01_17175).

Betaine degradation, bacteria, betaine => pyruvate (module M00975, partly present)
1) Betaine => N,N-Dimethylglycine. Reaction R13016.
2) N,N-Dimethylglycine => Sarcosine. Reaction R01564 or R01565 or R13028.
3) Sarcosine => Glycine. Sarcosine + H2O + Oxygen <=> Glycine + Formaldehyde + Hydrogen peroxide (R00610, EC 1.5.3.1). Catalysed by sarcosine oxidase, subunit alpha: gcvT1 (FIV01_10210); sarcosine oxidase, subunit beta: soxB (FIV01_10220); sarcosine oxidase, subunit delta: FIV01_10215; sarcosine oxidase, subunit gamma: FIV01_10205. Alternatively: Sarcosine + Tetrahydrofolate + Oxygen <=> Glycine + 5,10-Methylenetetrahydrofolate + Hydrogen peroxide (R12967, EC 1.5.3.24). Catalysed by sarcosine oxidase, subunit alpha: gcvT1; sarcosine oxidase, subunit beta: soxB; sarcosine oxidase, subunit delta: FIV01_10215; sarcosine oxidase, subunit gamma: FIV01_10205.
4) Glycine <=> L-Serine. 5,10-Methylenetetrahydrofolate + Glycine + H2O <=> Tetrahydrofolate + L-Serine (R00945, EC 2.1.2.1). Catalysed by glycine hydroxymethyltransferase: glyA1 (FIV01_03525), glyA2 (FIV01_10225), glyA3 (FIV01_17170).
5) L-Serine => Pyruvate. L-Serine <=> Pyruvate + Ammonia (R00220, EC 4.3.1.17, 4.3.1.19). Catalysed by L-serine dehydratase: sdaA1 (FIV01_08635), sdaA2 (FIV01_20495); threonine dehydratase: ilvA (FIV01_00225).

Further reactions
L-Aspartate 4-semialdehyde => L-2,4-Diaminobutanoate. L-Glutamate + L-Aspartate 4-semialdehyde <=> 2-Oxoglutarate + L-2,4-Diaminobutanoate (R06977, EC 2.6.1.76). Catalysed by diaminobutyrate-2-oxoglutarate transaminase: dat (FIV01_08115), ectB (FIV01_16670).
L-Threonine <=> Glycine. L-Threonine <=> Glycine + Acetaldehyde (R00751, EC 4.1.2.48). Catalysed by threonine aldolase: ltaE (FIV01_14755).
Glycine <=> L-2-Amino-3-oxobutanoic acid. Acetyl-CoA + Glycine <=> CoA + L-2-Amino-3-oxobutanoic acid (R00371, EC 2.3.1.29). Catalysed by glycine C-acetyltransferase: kbl (FIV01_20350).
Aminoacetone => Methylglyoxal. Aminoacetone + H2O + Oxygen <=> Methylglyoxal + Ammonia + Hydrogen peroxide (R02529, EC 1.4.3.4). Catalysed by monoamine oxidase: pao (FIV01_02180).
Glycine <=> Glyoxylate. Glycine + 2-Oxoglutarate <=> Glyoxylate + L-Glutamate (R00372, EC 2.6.1.44). Catalysed by alanine-glyoxylate transaminase / serine-glyoxylate transaminase / serine-pyruvate transaminase: pucG (FIV01_01690).
Glycine <=> L-Allothreonine. L-Allothreonine <=> Glycine + Acetaldehyde (R06171, EC 4.1.2.48). Catalysed by threonine aldolase: ltaE.
L-Threonine => 2-Oxobutanoate. L-Threonine <=> 2-Oxobutanoate + Ammonia (R00996, EC 4.3.1.19). Catalysed by threonine dehydratase: ilvA.
L-Threonine => L-2-Amino-3-oxobutanoic acid. L-Threonine + NAD+ <=> L-2-Amino-3-oxobutanoic acid + NADH + H+ (R01465, EC 1.1.1.103). Catalysed by threonine 3-dehydrogenase: tdh (FIV01_20355).
L-Serine <=> Hydroxypyruvate. L-Serine + Pyruvate <=> Hydroxypyruvate + L-Alanine (R00585, EC 2.6.1.51). Catalysed by alanine-glyoxylate transaminase / serine-glyoxylate transaminase / serine-pyruvate transaminase: pucG.
L-Serine <=> Glycine. L-Serine + Glyoxylate <=> Hydroxypyruvate + Glycine (R00588, EC 2.6.1.45). Catalysed by alanine-glyoxylate transaminase / serine-glyoxylate transaminase / serine-pyruvate transaminase: pucG.
L-Serine => Phosphatidylserine. CDP-diacylglycerol + L-Serine <=> CMP + Phosphatidylserine (R01800, EC 2.7.8.8). Catalysed by CDP-diacylglycerol---serine O-phosphatidyltransferase: pssA (FIV01_00830).
L-Serine => L-Tryptophan. L-Serine + Indoleglycerol phosphate <=> L-Tryptophan + D-Glyceraldehyde 3-phosphate + H2O (R02722, EC 4.2.1.20). Catalysed by tryptophan synthase alpha chain: trpA (FIV01_08825); tryptophan synthase beta chain: trpB (FIV01_08820).
D-Glycerate <=> Hydroxypyruvate. D-Glycerate + NAD+ <=> Hydroxypyruvate + NADH + H+ (R01388, EC 1.1.1.29). Catalysed by glycerate dehydrogenase: FIV01_12745.
D-Glycerate => 2-Phospho-D-glycerate. D-Glycerate + ATP <=> 2-Phospho-D-glycerate + ADP (R08572, EC 2.7.1.165). Catalysed by glycerate 2-kinase: garK (FIV01_17955).
2-Phospho-D-glycerate <=> 3-Phospho-D-glycerate (R01518, EC 5.4.2.12). Catalysed by 2,3-bisphosphoglycerate-independent phosphoglycerate mutase: gpmI (FIV01_01360).

Modules complete in this genome
Serine biosynthesis, glycerate-3P => serine (M00020)
Threonine biosynthesis, aspartate => homoserine => threonine (M00018)
Betaine biosynthesis, choline => betaine (M00555)
Glycine cleavage system (M00621)
